Pathway: Porphyrin metabolism - Paenibacillus bovis
KEGG pathway pbv00860
Organism: Paenibacillus bovis (Prokaryotes > Bacteria > Bacilli > Paenibacillus)
Projected from a reference pathway through KEGG orthologs, so not all of it need apply to this organism.
Class: Metabolism > Metabolism of cofactors and vitamins

Porphyrins are a group of chemical compounds with the backbone ring structure consisting of four linked pyrrole units. Metal complexes of porphyrins, as well as those of corrinoids with the one-carbon shorter ring structure, play important biological roles. They include iron-containing heme, magnesium-containing chlorophyll, nickel-containing coenzyme F430 and cobalt-containing cobamide (such as vitamin B12 coenzyme) as shown in this map.

## Cobalamin biosynthesis, cobyrinate a,c-diamide => cobalamin (module M00122, complete in this genome)
Step 1: Cob(II)yrinate a,c diamide => Adenosyl cobyrinate a,c diamide. 2 ATP + 2 Cob(II)yrinate a,c diamide + [Reduced NADPH---hemoprotein reductase] <=> 2 Triphosphate + 2 Adenosyl cobyrinate a,c diamide + [Oxidized NADPH---hemoprotein reductase] (R12184, EC 2.5.1.17). Catalysed by cob(I)alamin adenosyltransferase: AR543_09295.
Step 2: Adenosyl cobyrinate a,c diamide => Adenosyl cobyrinate hexaamide. Adenosyl cobyrinate a,c diamide + 4 L-Glutamine + 4 ATP + 4 H2O <=> Adenosyl cobyrinate hexaamide + 4 L-Glutamate + 4 Orthophosphate + 4 ADP (R05225, EC 6.3.5.10). Catalysed by adenosylcobyric acid synthase: AR543_08765.
Step 3: Adenosyl cobyrinate hexaamide => Adenosyl cobinamide. ATP + Adenosyl cobyrinate hexaamide + (R)-1-Aminopropan-2-ol <=> ADP + Orthophosphate + Adenosyl cobinamide (R07302, EC 6.3.1.10). Catalysed by adenosylcobinamide-phosphate synthase: AR543_08725.
Step 4: Adenosyl cobinamide => Adenosyl cobinamide phosphate. Adenosyl cobinamide + ATP <=> Adenosyl cobinamide phosphate + ADP (R05221, EC 2.7.1.156). Catalysed by adenosylcobinamide kinase / adenosylcobinamide-phosphate guanylyltransferase: AR543_08755. Alternatively: Adenosyl cobinamide + GTP <=> Adenosyl cobinamide phosphate + GDP (R06558, EC 2.7.1.156). Catalysed by adenosylcobinamide kinase / adenosylcobinamide-phosphate guanylyltransferase: AR543_08755.
  Alternative to steps 3-4: Adenosyl cobyrinate hexaamide => Adenosyl cobinamide phosphate. Adenosyl cobyrinate hexaamide + D-1-Aminopropan-2-ol O-phosphate + ATP <=> Adenosyl cobinamide phosphate + ADP + Orthophosphate (R06529, EC 6.3.1.10). Catalysed by adenosylcobinamide-phosphate synthase: AR543_08725.
Step 5: Adenosyl cobinamide phosphate => Adenosine-GDP-cobinamide. Adenosyl cobinamide phosphate + GTP <=> Adenosine-GDP-cobinamide + Diphosphate (R05222, EC 2.7.7.62). Catalysed by adenosylcobinamide kinase / adenosylcobinamide-phosphate guanylyltransferase: AR543_08755.
Step 6: New starting compound: Dimethylbenzimidazole => N1-(5-Phospho-alpha-D-ribosyl)-5,6-dimethylbenzimidazole. Nicotinate D-ribonucleotide + Dimethylbenzimidazole <=> Nicotinate + N1-(5-Phospho-alpha-D-ribosyl)-5,6-dimethylbenzimidazole + H+ (R04148, EC 2.4.2.21). Catalysed by nicotinate-nucleotide--dimethylbenzimidazole phosphoribosyltransferase: AR543_08750.
Step 7: N1-(5-Phospho-alpha-D-ribosyl)-5,6-dimethylbenzimidazole => alpha-Ribazole. N1-(5-Phospho-alpha-D-ribosyl)-5,6-dimethylbenzimidazole + H2O <=> alpha-Ribazole + Orthophosphate (R04594, EC 3.1.3.73). Catalysed by alpha-ribazole phosphatase: AR543_08730.
Step 8: Adenosine-GDP-cobinamide + alpha-Ribazole => Cobamide coenzyme. Cobamide coenzyme + GMP <=> Adenosine-GDP-cobinamide + alpha-Ribazole (R05223, EC 2.7.8.26). Catalysed by adenosylcobinamide-GDP ribazoletransferase: AR543_08760.

## Heme biosynthesis, bacteria, glutamyl-tRNA => coproporphyrin III => heme (module M00926, complete in this genome)
Step 1: L-Glutamyl-tRNA(Glu) => (S)-4-Amino-5-oxopentanoate. L-Glutamyl-tRNA(Glu) + NADPH + H+ <=> (S)-4-Amino-5-oxopentanoate + tRNA(Glu) + NADP+ (R04109, EC 1.2.1.70). Catalysed by glutamyl-tRNA reductase: AR543_20020.
Step 2: (S)-4-Amino-5-oxopentanoate => 5-Aminolevulinate. 5-Aminolevulinate <=> (S)-4-Amino-5-oxopentanoate (R02272, EC 5.4.3.8). Catalysed by glutamate-1-semialdehyde 2,1-aminomutase: AR543_05610, AR543_19990.
Step 3: 5-Aminolevulinate => Porphobilinogen. 2 5-Aminolevulinate <=> Porphobilinogen + 2 H2O (R00036, EC 4.2.1.24). Catalysed by porphobilinogen synthase: AR543_19995.
Step 4: Porphobilinogen => Hydroxymethylbilane. 4 Porphobilinogen + H2O <=> Hydroxymethylbilane + 4 Ammonia (R00084, EC 2.5.1.61). Catalysed by hydroxymethylbilane synthase: AR543_20005.
Step 5: Hydroxymethylbilane => Uroporphyrinogen III. Hydroxymethylbilane <=> Uroporphyrinogen III + H2O (R03165, EC 4.2.1.75). Catalysed by uroporphyrinogen-III synthase: AR543_13080, AR543_13960; uroporphyrinogen III methyltransferase / synthase: AR543_20000.
Step 6: Uroporphyrinogen III => Coproporphyrinogen III. Uroporphyrinogen III <=> Coproporphyrinogen III + 4 CO2 (R03197, EC 4.1.1.37). Catalysed by uroporphyrinogen decarboxylase: AR543_10270.
Step 7: Coproporphyrinogen III => Coproporphyrin III. Coproporphyrinogen III + 3 Oxygen <=> Coproporphyrin III + 3 Hydrogen peroxide (R04178, EC 1.3.3.15). Catalysed by protoporphyrinogen/coproporphyrinogen III oxidase: AR543_10280, AR543_14610.
Step 8: Coproporphyrin III => Fe-coproporphyrin III. Fe-coproporphyrin III + 2 H+ <=> Coproporphyrin III + Fe2+ (R11329, EC 4.99.1.9). Catalysed by protoporphyrin/coproporphyrin ferrochelatase: AR543_10275.
Step 9: Fe-coproporphyrin III => Heme. Fe-coproporphyrin III + 2 Hydrogen peroxide <=> Heme + 2 CO2 + 4 H2O (R11522, EC 1.3.98.5). Catalysed by hydrogen peroxide-dependent heme synthase: AR543_20595.

## Heme biosynthesis, plants and bacteria, glutamate => heme (module M00121, partly present)
Step 1: L-Glutamate => L-Glutamyl-tRNA(Glu). Reaction R05578. No gene is listed for this step.
Step 2: L-Glutamyl-tRNA(Glu) => (S)-4-Amino-5-oxopentanoate. Reaction R04109 (AR543_20020), as in step 1 of module M00926.
Step 3: (S)-4-Amino-5-oxopentanoate => 5-Aminolevulinate. Reaction R02272 (AR543_05610, AR543_19990), as in step 2 of module M00926.
Step 4: 5-Aminolevulinate => Porphobilinogen. Reaction R00036 (AR543_19995), as in step 3 of module M00926.
Step 5: Porphobilinogen => Hydroxymethylbilane. Reaction R00084 (AR543_20005), as in step 4 of module M00926.
Step 6: Hydroxymethylbilane => Uroporphyrinogen III. Reaction R03165 (AR543_13080, AR543_13960, AR543_20000), as in step 5 of module M00926.
Step 7: Uroporphyrinogen III => Coproporphyrinogen III. Reaction R03197 (AR543_10270), as in step 6 of module M00926.
Step 8: Coproporphyrinogen III => Protoporphyrinogen IX. Coproporphyrinogen III + 2 S-Adenosyl-L-methionine <=> Protoporphyrinogen IX + 2 CO2 + 2 L-Methionine + 2 5'-Deoxyadenosine (R06895, EC 1.3.98.3). Catalysed by oxygen-independent coproporphyrinogen III oxidase: AR543_20160.
Step 9: Protoporphyrinogen IX => Protoporphyrin. Protoporphyrinogen IX + 3 Oxygen <=> Protoporphyrin + 3 Hydrogen peroxide (R03222, EC 1.3.3.4). Catalysed by protoporphyrinogen/coproporphyrinogen III oxidase: AR543_10280, AR543_14610.
Step 10: Protoporphyrin => Heme. Protoporphyrin + Fe2+ <=> Heme + 2 H+ (R00310, EC 4.98.1.1). Catalysed by protoporphyrin/coproporphyrin ferrochelatase: AR543_10275.

## Siroheme biosynthesis, glutamyl-tRNA => siroheme (module M00846, partly present)
Step 1: L-Glutamyl-tRNA(Glu) => (S)-4-Amino-5-oxopentanoate. Reaction R04109 (AR543_20020), as in step 1 of module M00926.
Step 2: (S)-4-Amino-5-oxopentanoate => 5-Aminolevulinate. Reaction R02272 (AR543_05610, AR543_19990), as in step 2 of module M00926.
Step 3: 5-Aminolevulinate => Porphobilinogen. Reaction R00036 (AR543_19995), as in step 3 of module M00926.
Step 4: Porphobilinogen => Hydroxymethylbilane. Reaction R00084 (AR543_20005), as in step 4 of module M00926.
Step 5: Hydroxymethylbilane => Uroporphyrinogen III. Reaction R03165 (AR543_13080, AR543_13960, AR543_20000), as in step 5 of module M00926.
Step 6: Uroporphyrinogen III => Precorrin 2. 2 S-Adenosyl-L-methionine + Uroporphyrinogen III <=> 2 S-Adenosyl-L-homocysteine + Precorrin 2 (R03194, EC 2.1.1.107). Catalysed by uroporphyrin-III C-methyltransferase: AR543_00565; uroporphyrinogen III methyltransferase / synthase: AR543_20000.
Step 7: Precorrin 2 => Sirohydrochlorin. Precorrin 2 + NAD+ <=> Sirohydrochlorin + NADH + H+ (R03947, EC 1.3.1.76). Catalysed by precorrin-2 dehydrogenase: AR543_20010.
Step 8: Sirohydrochlorin => Siroheme. Reaction R02864. No gene is listed for this step.

## Further reactions
  Sirohydrochlorin => Cobalt-sirohydrochlorin. Sirohydrochlorin + Cobalt ion <=> Cobalt-sirohydrochlorin + 2 H+ (R05807, EC 4.99.1.3). Catalysed by sirohydrochlorin cobaltochelatase: AR543_06235.
  Fe-coproporphyrin III => Heme. Fe-coproporphyrin III + 2 S-Adenosyl-L-methionine <=> Heme + 2 CO2 + 2 5'-Deoxyadenosine + 2 L-Methionine (R12002, EC 1.3.98.6). Catalysed by AdoMet-dependent heme synthase: AR543_14615.
  Cob(I)yrinate a,c diamide => Adenosyl cobyrinate a,c diamide. Cob(I)yrinate a,c diamide + ATP <=> Adenosyl cobyrinate a,c diamide + Triphosphate (R05220, EC 2.5.1.17). Catalysed by cob(I)alamin adenosyltransferase: AR543_09295.
  Uroporphyrinogen I => Coproporphyrinogen I. Uroporphyrinogen I <=> Coproporphyrinogen I + 4 CO2 (R04972, EC 4.1.1.37). Catalysed by uroporphyrinogen decarboxylase: AR543_10270.
  Heme => Heme O. Heme + H2O + trans,trans-Farnesyl diphosphate <=> Heme O + Diphosphate (R07411, EC 2.5.1.141). Catalysed by heme o synthase: AR543_14530.
  Heme O => Heme A. Heme O + H2O + 2 Acceptor <=> Heme A + 2 Reduced acceptor (R07412, EC 1.17.99.9). Catalysed by heme a synthase: AR543_20720.
  Heme => 5-Oxo-delta-bilirubin + Fe2+. Heme + 5 Reduced acceptor + 4 Oxygen <=> 5-Oxo-delta-bilirubin + Fe2+ + Formaldehyde + 5 Acceptor + 4 H2O (R10468, EC 1.14.99.48). Catalysed by heme oxygenase (staphylobilin-producing): AR543_16015, AR543_21280.
  Cob(I)alamin => Cobamide coenzyme. ATP + Cob(I)alamin <=> Triphosphate + Cobamide coenzyme (R01492, EC 2.5.1.17). Catalysed by cob(I)alamin adenosyltransferase: AR543_09295.
  L-Threonine O-3-phosphate => D-1-Aminopropan-2-ol O-phosphate. L-Threonine O-3-phosphate <=> D-1-Aminopropan-2-ol O-phosphate + CO2 (R06530, EC 4.1.1.81). Catalysed by threonine-phosphate decarboxylase: AR543_08720.
  Cobinamide => Adenosyl cobinamide. ATP + Cobinamide <=> Triphosphate + Adenosyl cobinamide (R07268, EC 2.5.1.17). Catalysed by cob(I)alamin adenosyltransferase: AR543_09295.

## Modules complete in this genome
  Cobalamin biosynthesis, cobyrinate a,c-diamide => cobalamin (M00122)
  Heme biosynthesis, bacteria, glutamyl-tRNA => coproporphyrin III => heme (M00926)
